A KEGG organism pathway
Organism: Pteropus vampyrus (large flying fox) (Eukaryotes > Animals > Mammals > Chiroptera)
Projected from a reference pathway through KEGG orthologs, so not all of it need apply to this organism.

## Interactions and regulation (reference wiring, genes placed by orthology)
Key: -> activation, -| inhibition, => induced expression, =| repressed expression, --- binding, -+- dissociation, ..> indirect effect, -/- lost interaction, ... state change.
NFS1 -> TST/MPST
TST/MPST -> MOCS3
NFS1 -> MOCS3
URM1 -> MOCS3

## Genes
TST (105288308): thiosulfate sulfurtransferase [K01011; EC 2.8.1.1, 2.8.1.2]
URM1 (105294814): ubiquitin-related modifier 1 isoform X3 [K12161]
MOCS3 (105296042): adenylyltransferase and sulfurtransferase MOCS3 [K11996; EC 2.7.7.80, 2.8.1.11]
CTU2 (105299937): cytoplasmic tRNA 2-thiolation protein 2 [K14169]
NFS1 (105304317): cysteine desulfurase, mitochondrial isoform X1 [K04487; EC 2.8.1.7]
MOCS2 (105307928): molybdopterin synthase sulfur carrier subunit [K21232]
MPST (105311425): 3-mercaptopyruvate sulfurtransferase isoform X2 [K01011; EC 2.8.1.1, 2.8.1.2]

## Compounds on the reference map, across all species
S-Adenosyl-L-methionine; L-Alanine; GTP; L-Cysteine; Thiamine; tRNA uridine; O-Acetyl-L-serine; Molybdopterin; tRNA containing 2-thiouridine; Molybdoenzyme molybdenum cofactor; Precursor Z

Name of this pathway: Sulfur relay system - Pteropus vampyrus (large flying fox)
KEGG pathway pvp04122
Class: Genetic Information Processing > Folding, sorting and degradation

Ubiquitin and ubiquitin-like proteins (Ubls) are signalling messengers that control many cellular functions, such as cell proliferation, apoptosis, and DNA repair. It is suggested that Ub-protein modification evolved from prokaryotic sulfurtransfer systems. Molybdenum cofactor (Moco) and thiamin are sulfur-containing cofactors whose biosynthesis includes a key sulfur transfer step that uses unique sulfur carrier proteins, MoaD and ThiS. Ubiquitin, MoaD, and ThiS are all structurally related proteins whose C-termini are activated through adenylation by homologous E1-like enzymes. s2T biosynthesis may share similar chemistry with Moco and thiamin synthesis. In Saccharomyces cerevisiae, Urm1 and Uba4 function as part of a ubl protein conjugation system, though they have sequence homology to bacterial sulfur-transfer enzymes and the ability to function in sulfur transfer.

## Related pathways
Cysteine and methionine metabolism; Thiamine metabolism; Folate biosynthesis; Ubiquitin mediated proteolysis
